MapMan bin: RNA processing > RNA modification > pseudouridylation > tRNA pseudouridine synthase (TruA)
Species: Capsicum annuum
Database: MapMan bin assignment (PLAZA 5.0)
Identifier: 16.5.3.1
Parent bin: RNA processing > RNA modification > pseudouridylation

Genes assigned to this bin (7):
- CAN.G11.23
- CAN.G564.32
- CAN.G70.7
- CAN.G855.3
- CAN.G311.86
- CAN.G305.34
- CAN.G146.3
